Arginine and proline metabolism in Lacinutrix sp. 5H-3-7-4
Subsystem of KBase model GCF_000211855.2, a genome-scale metabolic model of Lacinutrix sp. 5H-3-7-4. It holds 17 reactions and 16 genes.
The model file names no subsystems; reactions are grouped by the subsystem or pathway that their identifiers have in BiGG, VMH, KEGG or MetaCyc, so a group may be only a fragment of its pathway.

1. N2-Acetyl-L-ornithine:2-oxoglutarate aminotransferase, EC 2.6.1.11
   2-Oxoglutarate + N-Acetylornithine <=> L-Glutamate + 2-Acetamido-5-oxopentanoate  (cytosol)
   Genes: LACAL_RS03090

2. ATP:L-glutamate 5-phosphotransferase, EC 2.7.2.11
   ATP + L-Glutamate <=> ADP + L-Glutamyl 5-phosphate  (cytosol)
   Genes: LACAL_RS02735

3. L-glutamate-5-semialdehyde:NADP+ 5-oxidoreductase (phosphorylating), EC 1.2.1.41
   NADPH + H+ + L-Glutamyl 5-phosphate => NADP + Phosphate + L-Glutamate5-semialdehyde  (cytosol)
   Genes: LACAL_RS02740

4. L-glutamate 5-semialdehyde dehydratase (spontaneous)
   L-Glutamate5-semialdehyde => H2O + H+ + 1-Pyrroline-5-carboxylate  (cytosol)

5. L-Proline:NADP+ 5-oxidoreductase, EC 1.5.1.2
   NADP + L-Proline <=> NADPH + 2 H+ + 1-Pyrroline-5-carboxylate  (cytosol)
   Genes: LACAL_RS03095 and LACAL_RS02730

6. L-Proline:NAD+ 5-oxidoreductase, EC 1.5.1.2
   NAD + L-Proline <=> NADH + 2 H+ + 1-Pyrroline-5-carboxylate  (cytosol)
   Genes: LACAL_RS03095 and LACAL_RS02730

7. L-Ornithine:2-oxo-acid aminotransferase, EC 2.6.1.13
   2-Oxoglutarate + Ornithine <=> L-Glutamate + L-Glutamate5-semialdehyde  (cytosol)
   Genes: LACAL_RS13740

8. L-Glutamate 5-semialdehyde:NAD+ oxidoreductase, EC 1.2.1.88, 1.5.1.12
   H2O + NAD + L-Glutamate5-semialdehyde => NADH + L-Glutamate + 2 H+  (cytosol)
   Genes: LACAL_RS02620

9. L-arginine carboxy-lyase (agmatine-forming), EC 4.1.1.19
   L-Arginine + H+ => CO2 + Agmatine  (cytosol)
   Genes: LACAL_RS03315

10. Agmatine amidinohydrolase, EC 3.5.3.11
   H2O + Agmatine => Urea + Putrescine  (cytosol)
   Genes: LACAL_RS03310

11. ATP:N-acetyl-L-glutamate 5-phosphotransferase, EC 2.7.2.8
   ATP + N-Acetyl-L-glutamate <=> ADP + n-acetylglutamyl-phosphate  (cytosol)
   Genes: LACAL_RS03080

12. N-acetyl-L-glutamate-5-semialdehyde:NADP+ 5-oxidoreductase (phosphrylating), EC 1.2.1.38
   NADPH + H+ + n-acetylglutamyl-phosphate => NADP + Phosphate + 2-Acetamido-5-oxopentanoate  (cytosol)
   Genes: LACAL_RS03100

13. N2-Acetyl-L-ornithine amidohydrolase, EC 3.5.1.14, 3.5.1.16
   H2O + N-Acetylornithine <=> Acetate + Ornithine  (cytosol)
   Genes: LACAL_RS03075

14. Carbamoyl-phosphate:L-ornithine carbamoyltransferase, EC 2.1.3.3
   Ornithine + Carbamoylphosphate => Phosphate + H+ + Citrulline  (cytosol)
   Genes: LACAL_RS03085

15. L-ornithine carboxy-lyase (putrescine-forming), EC 4.1.1.17
   Ornithine + H+ => CO2 + Putrescine  (cytosol)

16. 4-Aminobutyraldehyde:NAD+ oxidoreductase, EC 1.2.1.3
   H2O + NADP + 4-Aminobutanal => NADPH + 2 H+ + GABA  (cytosol)
   Genes: LACAL_RS08160 and LACAL_RS11535 and LACAL_RS11095

17. 4-aminobutanal:NAD+ 1-oxidoreductase, EC 1.2.1.-, 1.2.1.19, 1.2.1.3
   H2O + NAD + 4-Aminobutanal => NADH + 2 H+ + GABA  (cytosol)
   Genes: LACAL_RS08160 and LACAL_RS11535 and LACAL_RS11095